Organism: Flavisolibacter ginsengisoli DSM 18119. Proteins placed by automatic annotation (unreviewed entries).

Sub-pathway: protein N(6)-(lipoyl)lysine from octanoyl-[acyl-carrier-protein]
Step 1 of 2: lipoyl(octanoyl) transferase (EC 2.3.1.181). Genes: lipB (SAMN02745131_01299, A0A1M4X1M2)
  octanoyl-[ACP] + L-lysyl-[protein] = N(6)-octanoyl-L-lysyl-[protein] + holo-[ACP] + H(+) [RHEA:17665]
Step 2 of 2: lipoyl synthase (EC 2.8.1.8). Genes: lipA (SAMN02745131_01395, A0A1M4X9R8)
  [[Fe-S] cluster scaffold protein carrying a second [4Fe-4S](2+) cluster] + N(6)-octanoyl-L-lysyl-[protein] + 2 oxidized [2Fe-2S]-[ferredoxin] + 2 S-adenosyl-L-methionine + 4 H(+) = [[Fe-S] cluster scaffold protein] + N(6)-[(R)-dihydrolipoyl]-L-lysyl-[protein] + 4 Fe(3+) + 2 hydrogen sulfide + 2 5'-deoxyadenosine + 2 L-methionine + 2 reduced [2Fe-2S]-[ferredoxin] [RHEA:16585]

Pathway: protein lipoylation via endogenous pathway (protein modification) in Flavisolibacter ginsengisoli DSM 18119.
